Ubiquinone biosynthesis in Candidatus Competibacteraceae bacterium

Genome GCA_016699715.1 (Gammaproteobacteria); 8 of 9 orthologous groups present.

- UbiC, Chorismate lyase (COG3161; EC 4.1.3.40): IPM89_02165 (QQS54682.1, 179 aa)
- UbiA, 4-hydroxybenzoate polyprenyltransferase (COG0382; EC 2.5.1.39): IPM89_02160 (QQS54681.1, 293 aa), IPM89_02525 (QQS54748.1, 476 aa)
- UbiD, 3-polyprenyl-4-hydroxybenzoate decarboxylase catalytic subunit (COG0043; EC 4.1.1.98): IPM89_04165 (QQS55027.1, 487 aa)
- UbiX, 3-polyprenyl-4-hydroxybenzoate decarboxylase partner subunit (COG0163; EC 2.5.1.129): IPM89_09875 (QQS53221.1, 206 aa)
- UbiH, 2-polyprenyl-6-methoxyphenol hydroxylase (COG0654; EC 1.14.13.240): IPM89_02815 (QQS54794.1, 406 aa), IPM89_02820 (QQS54795.1, 418 aa)
- AarF, Probable protein kinase of UbiI (COG0661): IPM89_01885 (QQS54633.1, 562 aa)
- UbiG, 2-polyprenyl-6-hydroxyphenol methylase (COG2227; EC 2.1.1.222): IPM89_01555 (QQS54577.1, 541 aa), IPM89_03485 (QQS54913.1, 239 aa), IPM89_06595 (QQS55456.1, 223 aa), IPM89_07620 (QQS55638.1, 243 aa), IPM89_14455 (QQS54016.1, 206 aa)
- COQ7, Demethoxyubiquinone hydroxylase (COG2941; EC 1.14.99.60): IPM89_02900 (QQS54808.1, 214 aa)
Not found in this genome: COQ4 (COG5031)
